Organism: Carpinus fangiana
Source: MapMan bin assignment (PLAZA 5.0)

Genes assigned to this bin (3):
- Cfa005395
- Cfa005396
- Cfa023769

MapMan bin: Coenzyme metabolism > tetrapyrrol biosynthesis > 5-aminolevulinic acid formation > glutamyl-tRNA synthetase (GluRS)
Identifier: 7.12.1.1
Parent bin: Coenzyme metabolism > tetrapyrrol biosynthesis > 5-aminolevulinic acid formation
